# RNA polymerase - Clostridium gelidum
KEGG pathway cgel03020
Organism: Clostridium gelidum (Prokaryotes > Bacteria > Clostridia > Clostridium)
Derived from the reference map by orthology, which does not show that the pathway is active here.
Class: Genetic Information Processing > Transcription

Genes:
rpoB (psyc5s11_01590): DNA-directed RNA polymerase subunit beta [K03043; EC 2.7.7.6]
rpoC (psyc5s11_01600): DNA-directed RNA polymerase subunit beta' [K03046; EC 2.7.7.6]
rpoA (psyc5s11_01940): DNA-directed RNA polymerase subunit alpha [K03040; EC 2.7.7.6]
rpoZ (psyc5s11_41550): DNA-directed RNA polymerase subunit omega [K03060; EC 2.7.7.6]
